Protein translocation > endoplasmic reticulum > GET post-translational insertion system > component GET3
Panicum hallii, MapMan bin assignment (PLAZA 5.0)

Identifier: 23.3.2.1
Parent bin: Protein translocation > endoplasmic reticulum > GET post-translational insertion system

Genes assigned to this bin (1):
- Pahal.2G336500
